AGORA2 Weissella confusa LBAE C39 2, a genome-scale metabolic model of Weissella confusa LBAE C39 2: subsystems with one or two reactions

1. 4-oxalocrotonate tautomerase, EC 5.3.2.6
   2-Hydroxymuconate ⇌ 4-Oxalocrotonate  (cytosol)
   Genes: g.24438.CDS.1245
2. 4-carboxymuconolactone decarboxylase, EC 4.1.1.44
   2-Carboxy-2,5-dihydro-5-oxofuran-2-acetate + proton → 5-Oxo-4,5-dihydrofuran-2-acetate + Carbon dioxide  (cytosol)
   Genes: g.24438.CDS.672
Subsystem: Benzoate degradation

1. 3, 4-Dihydroxyphenylethyleneglycol:NAD+ Oxidoreductase, EC 1.1.1.1
   3,4-Dihydroxymandelaldehyde + proton + Nicotinamide adenine dinucleotide - reduced ⇌ 3,4-Dihydroxyphenylethyleneglycol + Nicotinamide adenine dinucleotide  (cytosol)
   Genes: g.24438.CDS.1945 or g.24438.CDS.958 or g.24438.CDS.1529
2. Tyrosine Transaminase, EC 2.6.1.1, 2.6.1.5, 2.6.1.57, 2.6.1.9
   2-Oxoglutarate + L-tyrosine ⇌ 3-(4-hydroxyphenyl)pyruvate + L-glutamate  (cytosol)
   Genes: 1127131.3.1187_21.peg or 1127131.3.840_21.peg
Subsystem: Tyrosine metabolism

1. 6-phospho-3-hexuloisomerase, EC 5.3.1.27
   D-arabino-6-Phospho-hex-3-ulose ⇌ D-Fructose 6-phosphate  (cytosol)
   Genes: g.24438.CDS.1633 or (g.24438.CDS.932 or g.24438.CDS.1169)
Subsystem: Methane metabolism

1. Aminobutyraldehyde Dehydrogenase, EC 1.2.1.-, 1.2.1.19, 1.2.1.3
   4-Aminobutanal + Water + Nicotinamide adenine dinucleotide → 4-Aminobutanoate + 2 proton + Nicotinamide adenine dinucleotide - reduced  (cytosol)
   Genes: g.24438.CDS.428
Subsystem: Beta-alanine metabolism

1. Acetyl Coenzyme A Acp Transacylase, EC 2.3.1.38
   acyl carrier protein + Acetyl-CoA ⇌ Acetyl-ACP + Coenzyme A  (cytosol)
   Genes: (g.24438.CDS.823 or g.24438.CDS.1485) and g.24438.CDS.1489
2. Malonyl Coenzyme A-Acp Transacylase, EC 2.3.1.85
   acyl carrier protein + Malonyl-CoA ⇌ Coenzyme A + Malonyl-[acyl-carrier protein]  (cytosol)
   Genes: g.24438.CDS.1144
Subsystem: Fatty acid oxidation

1. biotin-carboxyl-carrier-protein:carbon-dioxide ligase (ADP-forming)
   Holocarboxylase (biotin covalent bound to Lys residue of apoC) + ATP + Bicarbonate → ADP + Carboxybiotin-carboxyl-carrier protein + proton + hydrogenphosphate  (cytosol)
   Genes: (g.24438.CDS.141 or g.24438.CDS.1812) and (g.24438.CDS.1885 or g.24438.CDS.158) and g.24438.CDS.145 and unknown gene
2. Biotinidase (Biotin), EC 3.5.1.12
   Biocytin + Water → Biotin + L-lysine  (cytosol)
   Genes: g.24438.CDS.854
Subsystem: Biotin metabolism

1. Ferrochelatase, Cytosol
   Fe2+ + Protoporphyrin → 2 proton + Protoheme  (cytosol)
   Genes: g.24438.CDS.684
Subsystem: Heme synthesis

1. Cytosine Deaminase (5-Fluorocytosine)
   5-Fluorocytosine + Water + proton → 5-Fluorouracil + Ammonium  (cytosol)
   Genes: 1127131.3.699.peg
Subsystem: Drug metabolism

1. formimidoylglutamase, EC 3.5.3.8
   N-Formimidoyl-L-glutamate + Water + proton → Formamide + L-glutamate  (cytosol)
   Genes: g.24438.CDS.221
Subsystem: Histidine metabolism

1. B-galactosidase (Lactulose)
   Water + Lactulose → D-Fructose + D-Galactose  (cytosol)
   Genes: 1127131.3.152_14.peg or 1127131.3.153_13.peg
Subsystem: Heparan sulfate degradation

1. galactarate dehydratase, EC 4.2.1.42
   D-Galactarate → 5-Dehydro-4-deoxy-D-glucarate + Water  (cytosol)
   Genes: g.24438.CDS.352
Subsystem: Ascorbate and aldarate metabolism

1. Glutamyl-tRNA synthetase, EC 6.1.1.17
   ATP + L-glutamate + tRNA (Glu) → AMP + L-Glutamyl-tRNA(Glu) + Diphosphate  (cytosol)
   Genes: g.24438.CDS.1848
Subsystem: tRNA Charging

1. Cystathionine Gamma-Lyase, EC 4.4.1.1
   Water + selenomethionine ⇌ 2-Oxobutanoate + Methaneselenol + Ammonium  (cytosol)
   Genes: 1127131.3.1110.peg
Subsystem: Selenoamino acid metabolism

1. 3-deoxy-manno-octulosonate cytidylyltransferase, EC 2.7.7.38
   CTP + 3-Deoxy-D-manno-2-octulosonate → CMP-3-deoxy-D-manno-octulosonate + Diphosphate  (cytosol)
   Genes: g.24438.CDS.1129
Subsystem: Lipopolysaccharide biosynthesis

1. Sialidase, Cytosol (Neu2)
   GT1b + Water → N-acetylneuraminate + GD1b  (cytosol)
   Genes: g.24438.CDS.1544
Subsystem: O-glycan degradation

1. Oxaloacetate Decarboxylase, EC 1.1.1.38, 1.1.1.40, 4.1.1.-, 4.1.1.3
   proton + Oxaloacetate → Carbon dioxide + Pyruvate  (cytosol)
   Genes: g.24438.CDS.1361 or g.24438.CDS.705
2. ATP:(R)-Glycerate 3-Phosphotransferase Ec:2.7.1.31
   ATP + D-glycerate → 3-Phospho-D-glycerate + ADP + proton  (cytosol)
   Genes: g.24438.CDS.1048
Subsystem: Unassigned

1. Inorganic Diphosphatase, EC 3.6.1.1
   Water + Diphosphate → proton + 2 hydrogenphosphate  (cytosol)
   Genes: g.24438.CDS.359
Subsystem: Oxidative phosphorylation

1. Peroxidase (Multiple Substrates), EC 1.11.1.21, 1.11.1.6, 1.11.1.7
   Hydrogen peroxide + methanol → formaldehyde + 2 Water  (cytosol)
   Genes: g.24438.CDS.1126
Subsystem: Miscellaneous

1. raffinose hydrolyzing enzyme, EC 3.2.1.26
   Water + Raffinose → D-Fructose + Melibiose  (cytosol)
   Genes: g.24438.CDS.1314
Subsystem: Plant polysaccharide degradation

1. Retinol Dehydrogenase (All-Trans), EC 1.1.1.1, 1.1.1.105
   Nicotinamide adenine dinucleotide + All-trans-Retinol ⇌ proton + Nicotinamide adenine dinucleotide - reduced + All-trans-Retinal  (cytosol)
   Genes: g.24438.CDS.1945 or g.24438.CDS.958 or g.24438.CDS.1529
Subsystem: Vitamin A metabolism

1. DTDPglucose 4, 6-Dehydratase, EC 4.2.1.46
   dTDP-glucose(2-) → dTDP-4-dehydro-6-deoxy-alpha-D-glucose(2-) + Water  (cytosol)
   Genes: g.24438.CDS.352
Subsystem: Nucleotide sugar metabolism

1. hydrogen peroxide reductase (thioredoxin), EC 1.11.1.7
   Hydrogen peroxide + Reduced thioredoxin → 2 Water + Oxidized thioredoxin  (cytosol)
   Genes: g.24438.CDS.1947
2. Hydrogen-Peroxide:Hydrogen-Peroxide Oxidoreductase Ec:1.11.1.6
   2 Hydrogen peroxide → 2 Water + O2  (cytosol)
   Genes: g.24438.CDS.1126 or g.24438.CDS.1126
Subsystem: ROS detoxification

1. Peptide-methionine thioredoxin-disulfide S-oxidoreductase
   Water + Peptide-L-methionine + Oxidized thioredoxin ⇌ Peptide-L-methionine (R)-S-oxide + Reduced thioredoxin  (cytosol)
   Genes: g.24438.CDS.1785
Subsystem: Others

1. Thioredoxin reductase (EC 1.8.1.9)
   proton + Nicotinamide adenine dinucleotide phosphate - reduced + Oxidized thioredoxin ⇌ Nicotinamide adenine dinucleotide phosphate + Reduced thioredoxin  (cytosol)
   Genes: g.24438.CDS.354 or g.24438.CDS.515
Subsystem: Sulfur metabolism

1. ATP:Pantothenate 4-Phosphotransferase, EC 2.7.1.33
   N-[(R)-pantothenoyl]-L-cysteinate + ATP ⇌ N-((R)-4-Phosphopantothenoyl)-L-cysteine + ADP + proton  (cytosol)
   Genes: g.24438.CDS.1354
Subsystem: CoA catabolism

1. Alcohol Dehydrogenase Bile Acid Biosynthesis
   Nicotinamide adenine dinucleotide + 5beta-cholestane-3alpha,7alpha,26-triol ⇌ proton + Nicotinamide adenine dinucleotide - reduced + 3alpha,7alpha-dihydroxy-5beta-cholestan-26-al  (cytosol)
   Genes: g.24438.CDS.1529 or g.24438.CDS.958 or g.24438.CDS.1945
Subsystem: Bile acid synthesis